Organism: Aquilegia oxysepala
Source: MapMan bin assignment (PLAZA 5.0)

Genes assigned to this bin (2):
- Aqoxy7G00924
- Aqoxy5G04361

MapMan bin: RNA biosynthesis > RNA polymerase III-dependent transcription > TATA-box-binding protein (TBP)
Identifier: 15.4.1
Parent bin: RNA biosynthesis > RNA polymerase III-dependent transcription
